Organism: Candidatus Velamenicoccus archaeovorus LiM, genome GCF_004102945.1 (Other_Bacteria); 8 of 12 orthologous groups of one pathway present.

- MetL1, Aspartate kinase (COG0527; EC 2.7.2.4): BU251_RS04705 (WP_128699740.1, 406 aa)
  L-aspartate + ATP = 4-phospho-L-aspartate + ADP
- Asd, Aspartate-semialdehyde dehydrogenase (COG0136; EC 1.2.1.11): BU251_RS05280 (WP_128699921.1, 336 aa)
  L-aspartate 4-semialdehyde + phosphate + NADP(+) = 4-phospho-L-aspartate + NADPH + H(+)
- DapA, 4-hydroxy-tetrahydrodipicolinate synthase (COG0329; EC 4.3.3.7): BU251_RS05210 (WP_128699898.1, 292 aa)
  L-aspartate 4-semialdehyde + pyruvate = (2S,4S)-4-hydroxy-2,3,4,5-tetrahydrodipicolinate + H2O + H(+)
- DapB, 4-hydroxy-tetrahydrodipicolinate reductase (COG0289; EC 1.17.1.8): BU251_RS05205 (WP_128699896.1, 240 aa)
  (1) (S)-2,3,4,5-tetrahydrodipicolinate + NAD(+) + H2O = (2S,4S)-4-hydroxy-2,3,4,5-tetrahydrodipicolinate + NADH + H(+). (2) (S)-2,3,4,5-tetrahydrodipicolinate + NADP(+) + H2O = (2S,4S)-4-hydroxy-2,3,4,5-tetrahydrodipicolinate + NADPH + H(+)
- DapF, Diaminopimelate epimerase (COG0253; EC 5.1.1.7): BU251_RS05215 (WP_128699899.1, 276 aa)
  (2S,6S)-2,6-diaminopimelate = meso-2,6-diaminopimelate
- LysA, Diaminopimelate decarboxylase (COG0019; EC 4.1.1.20): BU251_RS05220 (WP_128699901.1, 420 aa), BU251_RS06110 (WP_128700173.1, 367 aa)
  meso-2,6-diaminopimelate + H(+) = L-lysine + CO2
- Lys2b, 2-aminoadipate reductase (COG3320; EC 1.2.1.31): BU251_RS03255 (WP_128699469.1, 365 aa)
  (1) (S)-2-amino-6-oxohexanoate + NADP(+) + H2O = L-2-aminoadipate + NADPH + 2 H(+). (2) (S)-2-amino-6-oxohexanoate + NAD(+) + H2O = L-2-aminoadipate + NADH + 2 H(+)
- Saccharopine reductase, EC 1.5.1.10 (COG1748): BU251_RS06105 (WP_128700172.1, 415 aa)
Not found in this genome: DapD (COG2171), AbgB (COG1473), ARO8 (COG1167), LysX (COG0189)

Pathway or system: Lysine biosynthesis.
